# Non-homologous end-joining - Natator depressus (flatback sea turtle)
KEGG pathway nds03450
Organism: Natator depressus (flatback sea turtle) (Eukaryotes > Animals > Reptiles > Testudines)
Genes are placed on KEGG's reference pathway by orthology. The organism may not use every step.
Only part of this genome's gene assignments is listed here.
Class: Genetic Information Processing > Replication and repair

[Genes]
DNTT (141991344): DNA nucleotidylexotransferase [K00977; EC 2.7.7.31]
POLL (141991220): DNA polymerase lambda [K03512; EC 2.7.7.7, 4.2.99.-]
141982026: flap endonuclease-1 [K04799; EC 3.1.-.-]
FEN1 (141988733): flap endonuclease-1 [K04799; EC 3.1.-.-]
XRCC4 (141987458): DNA-repair protein XRCC4 [K10886]
NHEJ1 (141995513): non-homologous end-joining factor 1 [K10980]
